Organism: Castanea mollissima
Source: PlantRegMap (part 24 of 24)

Genes with the motif in their promoter, continued:
g18118, g7479, maker-scaffold15481-snap-gene-0.10, maker-scaffold00841-augustus-gene-0.26, g75411, augustus_masked-scaffold00896-abinit-gene-0.3, g35019, g65213, g16598, g23722, maker-scaffold01512-snap-gene-0.32, g28062, g29464, g24570, augustus_masked-scaffold15369-abinit-gene-0.0, maker-scaffold02642-augustus-gene-0.24, g43752, g36995, g33672, maker-scaffold11605-snap-gene-0.13, g63531, g42694, g463, augustus_masked-scaffold03592-abinit-gene-0.5, g35584,
augustus_masked-scaffold03320-abinit-gene-0.2, maker-scaffold04599-snap-gene-0.15, g28491, g51429, maker-scaffold06195-snap-gene-0.8, g13788, maker-scaffold00542-augustus-gene-1.9, g63453, maker-scaffold00003-snap-gene-1.38, g50297, g24386, maker-scaffold04455-snap-gene-0.25, maker-scaffold03157-augustus-gene-0.18, g26963, g9921, maker-scaffold02707-snap-gene-0.30, g73734, snap_masked-scaffold17101-abinit-gene-0.1, maker-scaffold00386-augustus-gene-0.20, g42090, g53905, g67814, maker-scaffold00097-augustus-gene-0.33, g16728, maker-scaffold01628-augustus-gene-0.24,
augustus_masked-scaffold06704-abinit-gene-0.2, g39041, g56647, g66906, maker-scaffold10789-snap-gene-0.14, maker-scaffold08916-augustus-gene-0.5, g53997, g25366, g23878, g883, snap_masked-scaffold01455-abinit-gene-0.30, maker-scaffold06776-augustus-gene-0.10, maker-scaffold01069-snap-gene-0.34, maker-scaffold11086-augustus-gene-0.10, g74785, g19156, maker-scaffold01859-snap-gene-0.28, maker-scaffold11540-augustus-gene-0.6, g4305, g46218, maker-scaffold01116-snap-gene-0.38, augustus_masked-scaffold06760-abinit-gene-0.0, g44378, maker-scaffold18508-snap-gene-0.3, g34815,
maker-scaffold01567-augustus-gene-0.21, g46847, maker-scaffold10543-augustus-gene-0.9, maker-scaffold02868-snap-gene-0.20, g14915, augustus_masked-scaffold01175-abinit-gene-0.3, g48493, g41179, maker-scaffold12825-augustus-gene-0.9, maker-scaffold15171-augustus-gene-0.6, g16180, maker-scaffold04133-snap-gene-0.18, g11907, augustus_masked-scaffold04925-abinit-gene-0.2, maker-scaffold04418-augustus-gene-0.7, g37934, g40672, augustus_masked-scaffold00615-abinit-gene-0.6, maker-scaffold11278-snap-gene-0.7, g59418, g4161, g5977, g22041, g70392, g10360,
maker-scaffold01750-augustus-gene-0.33, g58797, g69667, g39172, g35568, g33264, g26541, maker-scaffold00310-augustus-gene-0.41, g37446, g43007, g31852, g43895, augustus_masked-scaffold01703-abinit-gene-0.1, maker-scaffold22719-augustus-gene-0.4, maker-scaffold09882-snap-gene-0.10, g47218, g38127, g75585, g42448, g1379, maker-scaffold01711-augustus-gene-0.35, g39354, g78488, augustus_masked-scaffold01549-abinit-gene-0.4, maker-scaffold01897-augustus-gene-0.18,
maker-scaffold05416-augustus-gene-0.15, maker-scaffold01958-augustus-gene-0.19, maker-scaffold05425-augustus-gene-0.12, g11217, maker-scaffold00451-augustus-gene-0.25, maker-scaffold09900-snap-gene-0.8, maker-scaffold02427-snap-gene-0.36, g19823, g68886, g15965, g56182, maker-scaffold05596-snap-gene-0.27, maker-scaffold01372-augustus-gene-0.33, g16387, maker-scaffold18804-snap-gene-0.5, g54581, g21700, g35007, g19966, g14990, g7105, g28156, maker-scaffold01147-augustus-gene-0.29, g12927, g53154,
g36505, g31670, maker-scaffold07457-augustus-gene-0.9, g46286, g44315, maker-scaffold00733-snap-gene-0.55, g70737, augustus_masked-scaffold04015-abinit-gene-0.11, maker-scaffold00543-augustus-gene-0.30, g22240, g66441, g48579, g67368, augustus_masked-scaffold00771-abinit-gene-0.3, g44094, maker-scaffold00341-augustus-gene-1.13, maker-scaffold00945-snap-gene-0.43, g12142, augustus_masked-scaffold14564-abinit-gene-0.0, augustus_masked-scaffold06888-abinit-gene-0.2, g21636, g66544, augustus_masked-scaffold06517-abinit-gene-0.0, maker-scaffold07641-augustus-gene-0.14, g65335,
maker-scaffold03500-augustus-gene-0.21, g116, g28213, g12087, g32677, g49994, g74154, maker-scaffold09423-augustus-gene-0.8, maker-scaffold29708-augustus-gene-0.2, g8831, augustus_masked-scaffold08436-abinit-gene-0.0, maker-scaffold05653-augustus-gene-0.21, g50175, g23107, g62274, g50941, g2475, g24097, g7240, maker-scaffold11229-augustus-gene-0.6, g61151, g20326, maker-scaffold23470-snap-gene-0.3, g46386, maker-scaffold00651-snap-gene-0.49,
g30883, maker-scaffold13651-snap-gene-0.9, g46276, augustus_masked-scaffold00398-abinit-gene-0.11, augustus_masked-scaffold15302-abinit-gene-0.0, g76691, g24882, g19433, g1867, g47001, maker-scaffold04424-augustus-gene-0.15, g49156, g59187, maker-scaffold09612-augustus-gene-0.3, g4458, g33543, maker-scaffold15041-augustus-gene-0.7, g53130, g17392, g73893, maker-scaffold13456-snap-gene-0.4, augustus_masked-scaffold02635-abinit-gene-0.0, g12259, g775, g20544,
g51005, snap_masked-scaffold09213-abinit-gene-0.6, g25408, g50015, maker-scaffold10812-augustus-gene-0.2, g3181, g11698, g75225, g917, g32884, g42458, g2661, augustus_masked-scaffold12131-abinit-gene-0.3, maker-scaffold01469-augustus-gene-0.27, g63203, augustus_masked-scaffold02407-abinit-gene-0.14, g71254, g23874, augustus_masked-scaffold00816-abinit-gene-0.9, g41851, g72153, g60124, g3481, g4029, maker-scaffold13470-snap-gene-0.11,
g45093, g17669, g44325, snap_masked-scaffold02427-abinit-gene-0.19, g36592, g40538, g346, maker-scaffold03890-snap-gene-0.26, maker-scaffold07101-augustus-gene-0.14, g72892, g4625, snap_masked-scaffold00046-abinit-gene-0.19, g39963, maker-scaffold01920-snap-gene-0.26, g7517, g36327, g54672, maker-scaffold04150-augustus-gene-0.12, g46990, g5964, maker-scaffold02896-snap-gene-0.29, maker-scaffold27374-augustus-gene-0.2, maker-scaffold02592-snap-gene-0.20, g4752, maker-scaffold00059-augustus-gene-1.42,
g57564, g63234, g62784, g15211, maker-scaffold01277-augustus-gene-0.21, g17418, augustus_masked-scaffold00744-abinit-gene-0.6, snap_masked-scaffold07271-abinit-gene-0.6, g54588, g10231, g14867, g3039, g37318, snap_masked-scaffold04671-abinit-gene-0.10, maker-scaffold01569-snap-gene-0.40, augustus_masked-scaffold10037-abinit-gene-0.0, maker-scaffold02651-snap-gene-0.26, maker-scaffold00811-snap-gene-0.43, maker-scaffold03840-snap-gene-0.21, g41205, g36489, g13623, g38523, augustus_masked-scaffold04358-abinit-gene-0.3, g44737,
g51592, g58535, maker-scaffold04696-augustus-gene-0.15, g35821, g41186, augustus_masked-scaffold07950-abinit-gene-0.1, maker-scaffold01298-snap-gene-0.32, g57780, g16453, g15715, maker-scaffold09280-augustus-gene-0.6, g43476, g30959, g1053, augustus_masked-scaffold08721-abinit-gene-0.0, augustus_masked-scaffold03425-abinit-gene-0.1, g33079, g9206, g30791, g12511, augustus_masked-scaffold29917-abinit-gene-0.0, g18092, maker-scaffold08004-snap-gene-0.8, g2974, g35759,
g15333, snap_masked-scaffold00586-abinit-gene-0.26, maker-scaffold02651-augustus-gene-0.25, maker-scaffold01760-augustus-gene-0.29, g23881, g49715, maker-scaffold00569-augustus-gene-1.13, g71663, maker-scaffold14524-snap-gene-0.4, snap_masked-scaffold14255-abinit-gene-0.2, g46630, g46365, g11231, g53878, maker-scaffold14656-snap-gene-0.5, g52217, g18108, g5389, g52455, g4312, maker-scaffold14101-augustus-gene-0.2, maker-scaffold04845-snap-gene-0.8, g5874, g67736, g8573,
maker-scaffold01705-snap-gene-0.24, maker-scaffold01605-snap-gene-0.38, maker-scaffold00042-augustus-gene-2.17, g66983, g74012, maker-scaffold00356-augustus-gene-1.10, g79470, g50565, g21314, g30175, maker-scaffold00456-augustus-gene-1.9, g21529, g57021, g21153, g28589, augustus_masked-scaffold05663-abinit-gene-0.2, g24560, g57981, g17573, maker-scaffold00061-augustus-gene-0.31, augustus_masked-scaffold19924-abinit-gene-0.0, augustus_masked-scaffold01858-abinit-gene-0.8, g8654, g16916, maker-scaffold00078-snap-gene-1.48,
maker-scaffold01410-augustus-gene-0.37, g43564, g45383, augustus_masked-scaffold21136-abinit-gene-0.0, snap_masked-scaffold04502-abinit-gene-0.14, g37236, g54552, g47891, maker-scaffold02345-augustus-gene-0.24, g562, snap_masked-scaffold02733-abinit-gene-0.9, g33408, g30836, g1789, augustus_masked-scaffold00645-abinit-gene-0.13, g16902, maker-scaffold04515-snap-gene-0.13, maker-scaffold00111-snap-gene-0.32, maker-scaffold03142-snap-gene-0.20, g23991, g27340, g36165, g12956, augustus_masked-scaffold02198-abinit-gene-0.2, g38379,
g19423, g570, g42796, g6978, g29829, g7326, g28093, g5217, g1979, g7935, g35311, g21076, g45381, g23736, g72928, g60097, augustus_masked-scaffold01336-abinit-gene-0.13, augustus_masked-scaffold10011-abinit-gene-0.5, g72105, maker-scaffold01136-augustus-gene-0.39, g24075, g2633, g4336, augustus_masked-scaffold00971-abinit-gene-0.8, g47282,
g53901, g22505, augustus_masked-scaffold06766-abinit-gene-0.1, maker-scaffold01263-augustus-gene-0.29, g34392, g50608, g29521, g60791, augustus_masked-scaffold01057-abinit-gene-0.5, g41522, maker-scaffold08494-snap-gene-0.7, g11646, g7157, g12371, g39192, g5266, augustus_masked-scaffold00841-abinit-gene-0.5, maker-scaffold01019-snap-gene-0.37, snap_masked-scaffold01891-abinit-gene-0.24, g38019, g24373, g36555, g10814, g68, g64357,
g32313, maker-scaffold00736-snap-gene-0.34, g18445, g15292, g20812, augustus_masked-scaffold12635-abinit-gene-0.3, g8855, maker-scaffold02221-augustus-gene-0.25, g16510, maker-scaffold00476-snap-gene-0.43, maker-scaffold09453-augustus-gene-0.7, g64084, g24049, g45075, g8469, g45440, maker-scaffold05268-snap-gene-0.7, g19429, g29947, maker-scaffold05138-augustus-gene-0.11, g55813, g29116, maker-scaffold02839-augustus-gene-0.19, maker-scaffold00850-augustus-gene-0.44, g661,
g37129, g56806, g26096, g4956, maker-scaffold03500-augustus-gene-0.23, g68236, g49805, maker-scaffold07377-snap-gene-0.16, augustus_masked-scaffold00058-abinit-gene-1.0, maker-scaffold03993-snap-gene-0.23, g21565, g24805, maker-scaffold01422-augustus-gene-0.24, g11129, maker-scaffold14142-augustus-gene-0.6, g63414, augustus_masked-scaffold06098-abinit-gene-0.3, maker-scaffold00112-augustus-gene-1.40, g26615, g42343, g61648, g1165, g48215, g74436, g56898,
maker-scaffold07049-augustus-gene-0.15, g71862, maker-scaffold04863-augustus-gene-0.18, snap_masked-scaffold05402-abinit-gene-0.19, g41962, maker-scaffold02639-snap-gene-0.14, g49319, g69151, g62915, snap_masked-scaffold03318-abinit-gene-0.22, maker-scaffold34266-snap-gene-0.4, g14308, g35585, maker-scaffold18867-augustus-gene-0.8, g45483, augustus_masked-scaffold00465-abinit-gene-0.1, g34255, augustus_masked-scaffold03352-abinit-gene-0.0, g70622, augustus_masked-scaffold02010-abinit-gene-0.0, g10889, augustus_masked-scaffold02821-abinit-gene-0.9, g26572, g59838, g57201,
g56682, g5436, g16130, g27144, augustus_masked-scaffold16337-abinit-gene-0.1, augustus_masked-scaffold03655-abinit-gene-0.3, augustus_masked-scaffold01737-abinit-gene-0.8, maker-scaffold00014-snap-gene-0.24, augustus_masked-scaffold08551-abinit-gene-0.0, augustus_masked-scaffold06234-abinit-gene-0.0, g57704, maker-scaffold05503-augustus-gene-0.22, maker-scaffold23849-snap-gene-0.3, augustus_masked-scaffold00769-abinit-gene-0.13, snap_masked-scaffold25860-abinit-gene-0.1, maker-scaffold08282-snap-gene-0.6, g30123, maker-scaffold05880-augustus-gene-0.8, g23555, g8725, maker-scaffold00224-snap-gene-0.32, g16142, g29424, g22241, g35676,
maker-scaffold01553-augustus-gene-0.30, augustus_masked-scaffold04480-abinit-gene-0.2, augustus_masked-scaffold01614-abinit-gene-0.5, g16956, augustus_masked-scaffold01672-abinit-gene-0.1, g41452, g14147, g71312, g8007, maker-scaffold01455-snap-gene-0.42, augustus_masked-scaffold22235-abinit-gene-0.3, maker-scaffold01311-snap-gene-0.30, g35452, g2059, g52756, g29394, maker-scaffold00492-augustus-gene-0.38, snap_masked-scaffold07359-abinit-gene-0.6, g24640, g59374, g16775, g55998, g34995, g25025, augustus_masked-scaffold01679-abinit-gene-0.4,
g18196, g25481, g55540, g39902, g29890, augustus_masked-scaffold00111-abinit-gene-1.8, g24707, g15826, g25607, maker-scaffold00256-augustus-gene-1.17, g39138, snap_masked-scaffold00839-abinit-gene-0.32, snap_masked-scaffold02010-abinit-gene-0.12, augustus_masked-scaffold01722-abinit-gene-0.1, g20189, maker-scaffold17397-snap-gene-0.7, g4489, g65891, augustus_masked-scaffold21423-abinit-gene-0.0, augustus_masked-scaffold03049-abinit-gene-0.5, g30503, g56907, g63233, maker-scaffold06758-augustus-gene-0.12, maker-scaffold01972-augustus-gene-0.27,
maker-scaffold15253-snap-gene-0.11, g26138, maker-scaffold09472-snap-gene-0.12, g27981, g351, g29353, maker-scaffold02258-augustus-gene-0.31, g48091, g38962, maker-scaffold02739-snap-gene-0.23, snap_masked-scaffold07301-abinit-gene-0.7, g10505, g60932, maker-scaffold12933-snap-gene-0.9, g33421, maker-scaffold12247-augustus-gene-0.4, g35997, maker-scaffold09006-snap-gene-0.12, maker-scaffold06130-augustus-gene-0.11, g57976, g11333, maker-scaffold01706-augustus-gene-0.34, g43724, g24778, maker-scaffold03024-snap-gene-0.22,
g53339, maker-scaffold01718-augustus-gene-0.36, g16124, augustus_masked-scaffold00870-abinit-gene-0.7, augustus_masked-scaffold17731-abinit-gene-0.0, g57925, g32338, maker-scaffold01323-snap-gene-0.39, g38357, g48907, g42728, g63263, g31538, g74092, g55909, g12391, g47527, g66861, g43398, augustus_masked-scaffold13059-abinit-gene-0.2, snap_masked-scaffold00511-abinit-gene-0.34, g25775, g19577, g27524, maker-scaffold12770-snap-gene-0.7,
augustus_masked-scaffold00717-abinit-gene-0.11, g61626, maker-scaffold06512-augustus-gene-0.10, g7654, g5511, maker-scaffold06908-augustus-gene-0.7, maker-scaffold05706-augustus-gene-0.12, g23321, g11315, g18109, g66253, g17504, g12834, g61687, maker-scaffold15523-augustus-gene-0.12, snap_masked-scaffold00719-abinit-gene-0.45, maker-scaffold14462-snap-gene-0.3, augustus_masked-scaffold06039-abinit-gene-0.6, g29402, maker-scaffold07163-snap-gene-0.13, g47951, maker-scaffold04550-snap-gene-0.24, maker-scaffold01060-snap-gene-0.28, g53057, maker-scaffold00191-augustus-gene-1.26,
snap_masked-scaffold05992-abinit-gene-0.5, augustus_masked-scaffold15185-abinit-gene-0.0, g76764, g74466, g3254, maker-scaffold06361-augustus-gene-0.8, g38756, g71601, g26265, g45227, g26084, g64524, g54792, g61454, g43373, snap_masked-scaffold00081-abinit-gene-1.19, g8541, g46014, g7797, augustus_masked-scaffold07947-abinit-gene-0.4, augustus_masked-scaffold36348-abinit-gene-0.0, g54791, g58788, g32749, g31629,
g68849, maker-scaffold04387-snap-gene-0.18, g4251, maker-scaffold01649-augustus-gene-0.27, g46592, g61336, maker-scaffold03368-augustus-gene-0.16, augustus_masked-scaffold01797-abinit-gene-0.9, g14299, maker-scaffold11698-augustus-gene-0.9, g18157, g5900, maker-scaffold00595-augustus-gene-0.25, g34852, g13363, maker-scaffold05074-augustus-gene-0.18, g37209, g49469, augustus_masked-scaffold31239-abinit-gene-0.0, g26753, g17785, maker-scaffold02248-augustus-gene-0.31, maker-scaffold01002-augustus-gene-0.40, maker-scaffold01501-augustus-gene-0.25, maker-scaffold15314-augustus-gene-0.3,
g71043, augustus_masked-scaffold00818-abinit-gene-0.0, g20222, snap_masked-scaffold05392-abinit-gene-0.8, g51729, maker-scaffold01110-snap-gene-0.34, augustus_masked-scaffold02643-abinit-gene-0.1, g44839, g32544, g68741, g23303, g62493, g41699, maker-scaffold09312-snap-gene-0.15, g8527, g62814, g37415, g3749, g5247, augustus_masked-scaffold03373-abinit-gene-0.2, g33054, g20942, g9827, g62515, g35610,
g64731, g67993, g53357, maker-scaffold00658-augustus-gene-0.41, maker-scaffold16283-snap-gene-0.8, snap_masked-scaffold07752-abinit-gene-0.6, g15756, maker-scaffold00199-snap-gene-0.29, g47823, g77290, maker-scaffold15501-augustus-gene-0.5, maker-scaffold02155-augustus-gene-0.33, augustus_masked-scaffold18406-abinit-gene-0.1, g16999, g13615, maker-scaffold10241-snap-gene-0.15, augustus_masked-scaffold02432-abinit-gene-0.2, g31079, g64174, g34428, maker-scaffold01224-snap-gene-0.32, maker-scaffold00265-augustus-gene-0.27, g58374, g36377, g4503,
g24061, g19746, g29401, maker-scaffold27213-snap-gene-0.4, maker-scaffold16039-snap-gene-0.5, maker-scaffold01051-augustus-gene-0.38, g38979, g34789, g20668, augustus_masked-scaffold12364-abinit-gene-0.4, g68227, augustus_masked-scaffold13344-abinit-gene-0.1, augustus_masked-scaffold07682-abinit-gene-0.3, augustus_masked-scaffold07585-abinit-gene-0.0, g54412, maker-scaffold14866-augustus-gene-0.5, g17899, g4883, g9338, g12321, g52409, g27571, maker-scaffold02654-snap-gene-0.44, g57003, g37930,
g60895, maker-scaffold00008-snap-gene-1.33, maker-scaffold01249-snap-gene-0.39, g46192, snap_masked-scaffold02618-abinit-gene-0.15, g2342, g43664, maker-scaffold09896-snap-gene-0.12, maker-scaffold00180-augustus-gene-1.12, maker-scaffold00685-snap-gene-0.45, maker-scaffold03449-snap-gene-0.23, g20678, g3128, g14932, maker-scaffold03914-augustus-gene-0.13, g16788, maker-scaffold05118-augustus-gene-0.11, g54225, g45670, g69035, g44281, maker-scaffold04550-snap-gene-0.21, maker-scaffold05762-augustus-gene-0.11, g41087, maker-scaffold14209-augustus-gene-0.4,
g30007, augustus_masked-scaffold04274-abinit-gene-0.7, g4692, g9296, g64724, g58836, g25873, augustus_masked-scaffold07192-abinit-gene-0.3, g18100, g28122, g1244, maker-scaffold03815-snap-gene-0.28, maker-scaffold01262-augustus-gene-0.33, maker-scaffold05004-snap-gene-0.13, g28960, g1481, g18167, g9020, g40069, g49653, g72067, g6752, g18159, g4424, g35367,
g30247, augustus_masked-scaffold02737-abinit-gene-0.5, maker-scaffold06327-augustus-gene-0.9, maker-scaffold00455-augustus-gene-0.42, maker-scaffold04635-augustus-gene-0.16, maker-scaffold01398-snap-gene-0.38, g42204, maker-scaffold02609-augustus-gene-0.20, maker-scaffold02332-augustus-gene-0.29, g77926, g23526, g26593, g18309, augustus_masked-scaffold00784-abinit-gene-0.8, augustus_masked-scaffold03407-abinit-gene-0.0, maker-scaffold00070-snap-gene-1.54, g42653, g25487, g3315, g58095, g9924, g7261, g52363, g54133, g979,
g76544, augustus_masked-scaffold03396-abinit-gene-0.2, g27437, g10609, g15156, maker-scaffold12523-snap-gene-0.4, g2986, augustus_masked-scaffold13929-abinit-gene-0.0, maker-scaffold06692-snap-gene-0.18, maker-scaffold33307-snap-gene-0.4, g29293, augustus_masked-scaffold00838-abinit-gene-0.12, g20885, g69560, g70171, g16602, g24919, g65519, g17666, g3041, g55988, augustus_masked-scaffold00265-abinit-gene-0.3, g23914, g23152, maker-scaffold02563-augustus-gene-0.14,
maker-scaffold01005-augustus-gene-0.37, g66309, maker-scaffold15270-augustus-gene-0.6, augustus_masked-scaffold02298-abinit-gene-0.0, g57381, maker-scaffold08342-snap-gene-0.3, maker-scaffold02020-augustus-gene-0.25, g15129, maker-scaffold01425-augustus-gene-0.43, g6588, g30880, maker-scaffold01222-snap-gene-0.45, g52072, augustus_masked-scaffold00552-abinit-gene-0.1, maker-scaffold03644-augustus-gene-0.20, snap_masked-scaffold00092-abinit-gene-0.28, g9326, augustus_masked-scaffold09111-abinit-gene-0.1, maker-scaffold22850-augustus-gene-0.2, augustus_masked-scaffold00098-abinit-gene-0.10, g32976, augustus_masked-scaffold06955-abinit-gene-0.0, g4742, g33987, maker-scaffold04941-augustus-gene-0.14,
maker-scaffold01430-augustus-gene-0.42, g68937, g26706, g30221, g41977, g53960, maker-scaffold05076-snap-gene-0.16, augustus_masked-scaffold04486-abinit-gene-0.7, g19050, g34105, g18942, g77478, maker-scaffold03703-augustus-gene-0.17, maker-scaffold03405-snap-gene-0.25, maker-scaffold05386-snap-gene-0.10, augustus_masked-scaffold09382-abinit-gene-0.0, g11008, maker-scaffold16425-augustus-gene-0.5, g4912, g26089, g24093, maker-scaffold01395-augustus-gene-0.34, maker-scaffold02393-snap-gene-0.28, g25960, g60299,
g33800, g70187, g12975, g952, g13288, g40329, g63539, augustus_masked-scaffold11026-abinit-gene-0.3, maker-scaffold05800-augustus-gene-0.11, maker-scaffold01078-augustus-gene-0.20, snap_masked-scaffold00227-abinit-gene-0.21, augustus_masked-scaffold02686-abinit-gene-0.1, maker-scaffold00112-augustus-gene-1.38, g44435, maker-scaffold00441-augustus-gene-1.20, maker-scaffold03061-augustus-gene-0.18, g28640, g35054, maker-scaffold31259-snap-gene-0.4, g21114

Regulon: maker-scaffold00227-augustus-gene-0.34 targets
